KBase model GCF_000209655.1: Transport, Inner Membrane
Organism: Pusillimonas sp. T7-7
45 reactions and 109 genes.
The model file names no subsystems; reactions are grouped by the subsystem or pathway that their identifiers have in BiGG, VMH, KEGG or MetaCyc, so a group may be only a fragment of its pathway.

1. ornithine transport via ABC system, EC 3.6.3.21
   H2O [cytosol] + ATP [cytosol] + Ornithine [extracellular space] → ADP [cytosol] + Phosphate [cytosol] + Ornithine [cytosol] + H+ [cytosol]
   Genes: PT7_RS11285

2. Cob(1)alamin transport via ABC system, EC 3.6.3.33
   H2O [cytosol] + ATP [cytosol] + Cbl [extracellular space] → ADP [cytosol] + Phosphate [cytosol] + H+ [cytosol] + Cbl [cytosol]
   Genes: PT7_RS16550 and PT7_RS10160

3. D-glucosamine transport via PEP:Pyr PTS
   Phosphoenolpyruvate [cytosol] + GLUM [extracellular space] ⇌ Pyruvate [cytosol] + D-Glucosamine phosphate [cytosol]
   Genes: PT7_RS06205

4. D-fructose transport via PEP:Pyr PTS
   Phosphoenolpyruvate [cytosol] + D-Fructose [extracellular space] ⇌ Pyruvate [cytosol] + D-fructose-1-phosphate [cytosol]
   Genes: PT7_RS06205

5. mannitol transport via PEP:Pyr PTS
   Phosphoenolpyruvate [cytosol] + D-Mannitol [extracellular space] ⇌ Pyruvate [cytosol] + D-mannitol-1-phosphate [cytosol]
   Genes: PT7_RS06205

6. maltose transport via PEP:Pyr PTS
   Phosphoenolpyruvate [cytosol] + Maltose [extracellular space] ⇌ Pyruvate [cytosol] + maltose-6-phosphate [cytosol]
   Genes: PT7_RS06205

7. sucrose transport via PEP:Pyr PTS
   Phosphoenolpyruvate [cytosol] + Sucrose [extracellular space] ⇌ Pyruvate [cytosol] + 6-Phosphosucrose [cytosol]
   Genes: PT7_RS06205

8. Galactitol transport via PEP:Pyr PTS
   Phosphoenolpyruvate [cytosol] + Dulcose [extracellular space] ⇌ Pyruvate [cytosol] + Galactitol 1-phosphate [cytosol]
   Genes: PT7_RS06205

9. N-Acetyl-D-glucosamine transport via PEP:Pyr PTS
   Phosphoenolpyruvate [cytosol] + N-Acetyl-D-glucosamine [extracellular space] ⇌ Pyruvate [cytosol] + N-Acetyl-D-glucosamine 6-phosphate [cytosol]
   Genes: PT7_RS06205

10. arbutin transport via PEP:Pyr PTS
   Phosphoenolpyruvate [cytosol] + Ursin [extracellular space] ⇌ Pyruvate [cytosol] + Arbutin-6P [cytosol]
   Genes: PT7_RS06205

11. D-sorbitol transport via PEP:Pyr PTS
   Phosphoenolpyruvate [cytosol] + Sorbitol [extracellular space] ⇌ Pyruvate [cytosol] + Sorbitol 6-phosphate [cytosol]
   Genes: PT7_RS06205

12. D-mannose transport via PEP:Pyr PTS
   Phosphoenolpyruvate [cytosol] + D-Mannose [extracellular space] ⇌ Pyruvate [cytosol] + D-mannose-6-phosphate [cytosol]
   Genes: PT7_RS06205

13. D-glucose transport via PEP:Pyr PTS
   D-Glucose [extracellular space] + Phosphoenolpyruvate [cytosol] ⇌ Pyruvate [cytosol] + D-glucose-6-phosphate [cytosol]
   Genes: PT7_RS06205

14. trehalose transport via PEP:Pyr PTS
   Phosphoenolpyruvate [cytosol] + TRHL [extracellular space] ⇌ Pyruvate [cytosol] + Trehalose 6-phosphate [cytosol]
   Genes: PT7_RS06205

15. ATP phosphohydrolase (glycerol-3-phosphate-importing), EC 3.6.3.20, 7.6.2.j
   H2O [cytosol] + ATP [cytosol] + Glycerol-3-phosphate [extracellular space] → ADP [cytosol] + Phosphate [cytosol] + H+ [cytosol] + Glycerol-3-phosphate [cytosol]
   Genes: (PT7_RS02680 and PT7_RS05765 and PT7_RS02685 and PT7_RS11625) or (PT7_RS06935 and PT7_RS05750 and PT7_RS14920) or (PT7_RS05760 and PT7_RS02695) or (PT7_RS02705 and PT7_RS02690 and PT7_RS05755)

16. nonpolar-amino-acid-transporting ATPase, EC 3.6.3.22
   H2O [cytosol] + ATP [cytosol] + L-Leucine [extracellular space] → ADP [cytosol] + Phosphate [cytosol] + H+ [cytosol] + L-Leucine [cytosol]
   Genes: (PT7_RS09230 and PT7_RS13610 and PT7_RS00660 and PT7_RS08395 and PT7_RS08375 and PT7_RS13675 and PT7_RS03465 and PT7_RS15100 and PT7_RS05720 and PT7_RS12845 and PT7_RS14305 and PT7_RS13720 and PT7_RS07320 and PT7_RS12570) or (PT7_RS05770 and PT7_RS05740) or (PT7_RS12580 and PT7_RS14315 and PT7_RS07775 and PT7_RS06390 and PT7_RS00650 and PT7_RS03455 and PT7_RS08390 and PT7_RS05730 and PT7_RS09240 and PT7_RS13620) or (PT7_RS09235 and PT7_RS08370 and PT7_RS13615 and PT7_RS05725 and PT7_RS12590 and PT7_RS12850 and PT7_RS13670 and PT7_RS03460 and PT7_RS07770 and PT7_RS06400 and PT7_RS00655 and PT7_RS13725) or (PT7_RS08405 and PT7_RS08385 and PT7_RS03450 and PT7_RS14320 and PT7_RS09245 and PT7_RS05735 and PT7_RS12865 and PT7_RS07780 and PT7_RS13665 and PT7_RS13625 and PT7_RS06395 and PT7_RS12585) or (PT7_RS13715 and PT7_RS06385)

17. nonpolar-amino-acid-transporting ATPase, EC 3.6.3.22
   H2O [cytosol] + ATP [cytosol] + L-Methionine [extracellular space] → ADP [cytosol] + Phosphate [cytosol] + L-Methionine [cytosol] + H+ [cytosol]
   Genes: PT7_RS00160 and PT7_RS00155

18. ATP phosphohydrolase (polar-amino-acid-importing), EC 3.6.3.21
   H2O [cytosol] + ATP [cytosol] + L-Histidine [extracellular space] → ADP [cytosol] + Phosphate [cytosol] + H+ [cytosol] + L-Histidine [cytosol]
   Genes: PT7_RS12650

19. ethanesulfonate transport via ABC system
   H2O [cytosol] + ATP [cytosol] + ethanesulfonate [extracellular space] → ADP [cytosol] + Phosphate [cytosol] + H+ [cytosol] + ethanesulfonate [cytosol]
   Genes: PT7_RS00455

20. ATP phosphohydrolase (taurine-importing), EC 3.6.3.36, 3.A.1.17.-
   H2O [cytosol] + ATP [cytosol] + Taurine [extracellular space] → ADP [cytosol] + Phosphate [cytosol] + H+ [cytosol] + Taurine [cytosol]
   Genes: PT7_RS00455 or PT7_RS14855 or PT7_RS14860

21. spermidine transport via ABC system, EC 3.6.3.31
   H2O [cytosol] + ATP [cytosol] + Spermidine [extracellular space] → ADP [cytosol] + Phosphate [cytosol] + H+ [cytosol] + Spermidine [cytosol]
   Genes: PT7_RS03960 and PT7_RS02365 and PT7_RS02370 and PT7_RS02360 and PT7_RS03955 and PT7_RS03945 and PT7_RS03950

22. Pantothenate sodium symporter
   PAN [extracellular space] + Na+ [extracellular space] ⇌ PAN [cytosol] + Na+ [cytosol]
   Genes: PT7_RS15810

23. D-methionine transport via ABC system, EC 7.4.2.j
   H2O [cytosol] + ATP [cytosol] + D-Methionine [extracellular space] → ADP [cytosol] + Phosphate [cytosol] + H+ [cytosol] + D-Methionine [cytosol]
   Genes: PT7_RS00160 and PT7_RS00155

24. ATP phosphohydrolase (polar-amino-acid-importing), EC 3.6.3.21
   H2O [cytosol] + ATP [cytosol] + L-Lysine [extracellular space] → ADP [cytosol] + Phosphate [cytosol] + L-Lysine [cytosol] + H+ [cytosol]
   Genes: PT7_RS11285

25. putrescine transport via ABC system, EC 3.6.3.31
   H2O [cytosol] + ATP [cytosol] + Putrescine [extracellular space] → ADP [cytosol] + Phosphate [cytosol] + H+ [cytosol] + Putrescine [cytosol]
   Genes: PT7_RS02370 and PT7_RS02365 and PT7_RS03960 and PT7_RS02360 and PT7_RS03955 and PT7_RS03945 and PT7_RS03950

26. L-arabinose transport via ABC system
   H2O [cytosol] + ATP [cytosol] + L-Arabinose [extracellular space] → ADP [cytosol] + Phosphate [cytosol] + H+ [cytosol] + L-Arabinose [cytosol]
   Genes: PT7_RS14915

27. ATP phosphohydrolase (disaccharide-importing), EC 3.6.3.18
   H2O [cytosol] + ATP [cytosol] + Amylotriose [extracellular space] → ADP [cytosol] + Phosphate [cytosol] + H+ [cytosol] + Amylotriose [cytosol]
   Genes: PT7_RS09505 and PT7_RS09510 and PT7_RS14925

28. ATP phosphohydrolase (polar-amino-acid-importing), EC 3.6.3.21
   H2O [cytosol] + ATP [cytosol] + L-Aspartate [extracellular space] → ADP [cytosol] + Phosphate [cytosol] + L-Aspartate [cytosol] + H+ [cytosol]
   Genes: PT7_RS11635 and PT7_RS16340 and PT7_RS16335 and PT7_RS12560 and PT7_RS08750 and PT7_RS08740 and PT7_RS13540 and PT7_RS13535 and PT7_RS11630 and PT7_RS13550 and PT7_RS13545 and PT7_RS11640 and PT7_RS16330 and PT7_RS08745 and PT7_RS08735

29. Maltose-ABC transport, EC 3.6.3.18, 3.6.3.19, 3.A.1.1.-
   H2O [cytosol] + ATP [cytosol] + Maltose [extracellular space] → ADP [cytosol] + Phosphate [cytosol] + H+ [cytosol] + Maltose [cytosol]
   Genes: PT7_RS14925 or PT7_RS14915 or (PT7_RS09505 and PT7_RS09510)

30. acetoacetate transport via proton symport
   H+ [extracellular space] + Acetoacetate [extracellular space] ⇌ H+ [cytosol] + Acetoacetate [cytosol]
   Genes: PT7_RS14250

31. Butyrate transport via proton symport, reversible
   H+ [extracellular space] + Butyrate [extracellular space] ⇌ H+ [cytosol] + Butyrate [cytosol]
   Genes: PT7_RS14250

32. ATP phosphohydrolase (polar-amino-acid-importing), EC 3.6.3.21
   H2O [cytosol] + ATP [cytosol] + L-Glutamate [extracellular space] → ADP [cytosol] + Phosphate [cytosol] + L-Glutamate [cytosol] + H+ [cytosol]
   Genes: PT7_RS11635 and PT7_RS16335 and PT7_RS16340 and PT7_RS12560 and PT7_RS08750 and PT7_RS16330 and PT7_RS13540 and PT7_RS13535 and PT7_RS13545 and PT7_RS13550 and PT7_RS11630 and PT7_RS11640 and PT7_RS08740 and PT7_RS08745 and PT7_RS08735

33. Isethionate transport via ABC system
   H2O [cytosol] + ATP [cytosol] + Isethionate [extracellular space] → ADP [cytosol] + Phosphate [cytosol] + H+ [cytosol] + Isethionate [cytosol]
   Genes: PT7_RS00455

34. butanesulfonate transport via ABC system
   H2O [cytosol] + ATP [cytosol] + butanesulfonate [extracellular space] → ADP [cytosol] + Phosphate [cytosol] + H+ [cytosol] + butanesulfonate [cytosol]
   Genes: PT7_RS00455

35. Glycine betaine transport via ABC system, EC 3.A.1.12.-
   H2O [cytosol] + ATP [cytosol] + BET [extracellular space] → ADP [cytosol] + Phosphate [cytosol] + H+ [cytosol] + BET [cytosol]
   Genes: (PT7_RS14130 and PT7_RS07960) or (PT7_RS07970 and PT7_RS02765)

36. nonpolar-amino-acid-transporting ATPase, EC 3.6.3.22
   H2O [cytosol] + ATP [cytosol] + L-Proline [extracellular space] → ADP [cytosol] + Phosphate [cytosol] + H+ [cytosol] + L-Proline [cytosol]
   Genes: (PT7_RS14130 and PT7_RS07960) or (PT7_RS07970 and PT7_RS02765)

37. monosaccharide-transporting ATPase, EC 3.6.3.17
   H2O [cytosol] + ATP [cytosol] + D-Ribose [extracellular space] → ADP [cytosol] + Phosphate [cytosol] + H+ [cytosol] + D-Ribose [cytosol]
   Genes: PT7_RS13275

38. sulfoacetate transport via ABC system
   H2O [cytosol] + ATP [cytosol] + Sulfoacetate [extracellular space] → ADP [cytosol] + Phosphate [cytosol] + H+ [cytosol] + Sulfoacetate [cytosol]
   Genes: PT7_RS00455

39. maltohexaose transport via ABC system
   H2O [cytosol] + ATP [cytosol] + Maltohexaose [extracellular space] → ADP [cytosol] + Phosphate [cytosol] + H+ [cytosol] + Maltohexaose [cytosol]
   Genes: PT7_RS09505 or PT7_RS09510 or PT7_RS14925

40. nonpolar-amino-acid-transporting ATPase, EC 3.6.3.22
   H2O [cytosol] + ATP [cytosol] + L-Isoleucine [extracellular space] → ADP [cytosol] + Phosphate [cytosol] + H+ [cytosol] + L-Isoleucine [cytosol]
   Genes: (PT7_RS09230 and PT7_RS13610 and PT7_RS00660 and PT7_RS08395 and PT7_RS08375 and PT7_RS13675 and PT7_RS03465 and PT7_RS15100 and PT7_RS05720 and PT7_RS12845 and PT7_RS14305 and PT7_RS13720 and PT7_RS07320 and PT7_RS12570) or (PT7_RS05770 and PT7_RS05740) or (PT7_RS14315 and PT7_RS12580 and PT7_RS07775 and PT7_RS06390 and PT7_RS00650 and PT7_RS03455 and PT7_RS08390 and PT7_RS09240 and PT7_RS05730 and PT7_RS13620) or (PT7_RS09235 and PT7_RS08370 and PT7_RS13615 and PT7_RS05725 and PT7_RS12590 and PT7_RS12850 and PT7_RS13670 and PT7_RS03460 and PT7_RS07770 and PT7_RS06400 and PT7_RS00655 and PT7_RS13725) or (PT7_RS08405 and PT7_RS08385 and PT7_RS03450 and PT7_RS09245 and PT7_RS05735 and PT7_RS14320 and PT7_RS12865 and PT7_RS07780 and PT7_RS13625 and PT7_RS13665 and PT7_RS06395 and PT7_RS12585)

41. methanesulfonate transport via ABC system
   H2O [cytosol] + ATP [cytosol] + methanesulfonate [extracellular space] → ADP [cytosol] + Phosphate [cytosol] + H+ [cytosol] + methanesulfonate [cytosol]
   Genes: PT7_RS00455

42. ATP phosphohydrolase (polar-amino-acid-importing), EC 3.6.3.21, 7.4.2.1
   H2O [cytosol] + ATP [cytosol] + L-Glutamine [extracellular space] → ADP [cytosol] + Phosphate [cytosol] + L-Glutamine [cytosol] + H+ [cytosol]
   Genes: PT7_RS11280 and PT7_RS00165

43. nonpolar-amino-acid-transporting ATPase, EC 3.6.3.22
   H2O [cytosol] + ATP [cytosol] + L-Valine [extracellular space] → ADP [cytosol] + Phosphate [cytosol] + H+ [cytosol] + L-Valine [cytosol]
   Genes: (PT7_RS09230 and PT7_RS13610 and PT7_RS00660 and PT7_RS08375 and PT7_RS08395 and PT7_RS13675 and PT7_RS03465 and PT7_RS12570 and PT7_RS05720 and PT7_RS12845 and PT7_RS14305 and PT7_RS13720 and PT7_RS07320 and PT7_RS15100) or (PT7_RS05770 and PT7_RS05740) or (PT7_RS12580 and PT7_RS14315 and PT7_RS07775 and PT7_RS06390 and PT7_RS03455 and PT7_RS00650 and PT7_RS08390 and PT7_RS05730 and PT7_RS09240 and PT7_RS13620) or (PT7_RS09235 and PT7_RS08370 and PT7_RS13615 and PT7_RS05725 and PT7_RS12590 and PT7_RS12850 and PT7_RS13670 and PT7_RS03460 and PT7_RS07770 and PT7_RS06400 and PT7_RS00655 and PT7_RS13725) or (PT7_RS08405 and PT7_RS08385 and PT7_RS03450 and PT7_RS09245 and PT7_RS05735 and PT7_RS14320 and PT7_RS12865 and PT7_RS07780 and PT7_RS13625 and PT7_RS13665 and PT7_RS06395 and PT7_RS12585)

44. D-Glucose-ABC transport, EC 7.5.2.-
   H2O [cytosol] + ATP [cytosol] + D-Glucose [extracellular space] → ADP [cytosol] + Phosphate [cytosol] + D-Glucose [cytosol] + H+ [cytosol]
   Genes: PT7_RS14915

45. manganese transport in via proton symport, EC 2.A.55.-.-
   Mn2+ [extracellular space] + H+ [extracellular space] → Mn2+ [cytosol] + H+ [cytosol]

Genes: PT7_RS11285, PT7_RS16550, PT7_RS10160, PT7_RS06205, PT7_RS02680, PT7_RS05765, PT7_RS02685, PT7_RS11625, PT7_RS06935, PT7_RS05750, PT7_RS14920, PT7_RS05760, PT7_RS02695, PT7_RS02705, PT7_RS02690, PT7_RS05755, PT7_RS09230, PT7_RS13610, PT7_RS00660, PT7_RS08395, PT7_RS08375, PT7_RS13675, PT7_RS03465, PT7_RS15100, PT7_RS05720, PT7_RS12845, PT7_RS14305, PT7_RS13720, PT7_RS07320, PT7_RS12570, PT7_RS05770, PT7_RS05740, PT7_RS12580, PT7_RS14315, PT7_RS07775, PT7_RS06390, PT7_RS00650, PT7_RS03455, PT7_RS08390, PT7_RS05730, PT7_RS09240, PT7_RS13620, PT7_RS09235, PT7_RS08370, PT7_RS13615, PT7_RS05725, PT7_RS12590, PT7_RS12850, PT7_RS13670, PT7_RS03460, PT7_RS07770, PT7_RS06400, PT7_RS00655, PT7_RS13725, PT7_RS08405, PT7_RS08385, PT7_RS03450, PT7_RS14320, PT7_RS09245, PT7_RS05735, PT7_RS12865, PT7_RS07780, PT7_RS13665, PT7_RS13625, PT7_RS06395, PT7_RS12585, PT7_RS13715, PT7_RS06385, PT7_RS00160, PT7_RS00155, PT7_RS12650, PT7_RS00455, PT7_RS14855, PT7_RS14860, PT7_RS03960, PT7_RS02365, PT7_RS02370, PT7_RS02360, PT7_RS03955, PT7_RS03945, PT7_RS03950, PT7_RS15810, PT7_RS14915, PT7_RS09505, PT7_RS09510, PT7_RS14925, PT7_RS11635, PT7_RS16340, PT7_RS16335, PT7_RS12560, PT7_RS08750, PT7_RS08740, PT7_RS13540, PT7_RS13535, PT7_RS11630, PT7_RS13550, PT7_RS13545, PT7_RS11640, PT7_RS16330, PT7_RS08745, PT7_RS08735, PT7_RS14250, PT7_RS14130, PT7_RS07960, PT7_RS07970, PT7_RS02765, PT7_RS13275, PT7_RS11280, PT7_RS00165